Nicotinate and nicotinamide metabolism - Mesoplasma tabanidae
KEGG pathway mtab00760
Organism: Mesoplasma tabanidae (Prokaryotes > Bacteria > Mycoplasmatota > Mesoplasma)
Projected from a reference pathway through KEGG orthologs, so not all of it need apply to this organism.
Class: Metabolism > Metabolism of cofactors and vitamins

[Reactions]
  Nicotinate D-ribonucleotide <=> Deamino-NAD+. ATP + Nicotinate D-ribonucleotide <=> Diphosphate + Deamino-NAD+ (R03005, EC 2.7.7.18). Catalysed by nicotinate-nucleotide adenylyltransferase: nadD (MTABA_v1c04180).
  Deamino-NAD+ => NAD+. ATP + Deamino-NAD+ + Ammonia <=> AMP + Diphosphate + NAD+ (R00189, EC 6.3.1.5). Catalysed by NAD+ synthase: nadE (MTABA_v1c05710).
  Nicotinate D-ribonucleotide <=> Nicotinate. Nicotinate D-ribonucleotide + Diphosphate + ADP + Orthophosphate <=> Nicotinate + 5-Phospho-alpha-D-ribose 1-diphosphate + ATP + H2O + H+ (R01724, EC 6.3.4.21). Catalysed by nicotinate phosphoribosyltransferase: pncB (MTABA_v1c06370).
  Nicotinate D-ribonucleoside <=> Nicotinate. Nicotinate D-ribonucleoside + Orthophosphate <=> Nicotinate + alpha-D-Ribose 1-phosphate + H+ (R02295, EC 2.4.2.1). Catalysed by purine-nucleoside phosphorylase: deoD (MTABA_v1c07170).
  Nicotinamide => Nicotinate. Nicotinamide + H2O <=> Nicotinate + Ammonia (R01268, EC 3.5.1.19). Catalysed by nicotinamidase/pyrazinamidase: pncA (MTABA_v1c03740).
  Nicotinamide D-ribonucleotide <=> NAD+. ATP + Nicotinamide D-ribonucleotide <=> Diphosphate + NAD+ (R00137, EC 2.7.7.18). Catalysed by nicotinate-nucleotide adenylyltransferase: nadD.
  NAD+ => NADP+. ATP + NAD+ <=> ADP + NADP+ (R00104, EC 2.7.1.23). Catalysed by NAD+ kinase: ppnK (MTABA_v1c02030).
  Nicotinamide D-ribonucleotide => Nicotinate D-ribonucleotide. Nicotinamide D-ribonucleotide + H2O <=> Nicotinate D-ribonucleotide + Ammonia (R02322, EC 3.5.1.42). Catalysed by nicotinamide-nucleotide amidase: cinA (MTABA_v1c02160).
  Nicotinamide-beta-riboside <=> Nicotinamide. Nicotinamide-beta-riboside + Orthophosphate <=> Nicotinamide + alpha-D-Ribose 1-phosphate (R02294, EC 2.4.2.1). Catalysed by purine-nucleoside phosphorylase: deoD.
